RNA processing > organelle machinery > RNA modification > C-to-U RNA editing
Malus domestica, MapMan bin assignment (PLAZA 5.0)

Identifier: 16.11.3.3
Parent bin: RNA processing > organelle machinery > RNA modification
Child terms with annotated genes: RNA processing > organelle machinery > RNA modification > C-to-U RNA editing > RNA editing factor (MORF) (9); RNA processing > organelle machinery > RNA modification > C-to-U RNA editing > RNA editing factor (ORRM) (7); RNA processing > organelle machinery > RNA modification > C-to-U RNA editing > RNA editing factor (OZ) (6); RNA processing > organelle machinery > RNA modification > C-to-U RNA editing > PPR-type RNA editing factor activities (75); RNA processing > organelle machinery > RNA modification > C-to-U RNA editing > RNA editing co-factor (WTG1) (1)

RNA processing > organelle machinery > RNA modification > C-to-U RNA editing > RNA editing factor (MORF) (9):
MD03G1215700, MD03G1240700, MD08G1237000, MD11G1230300, MD11G1260100, MD13G1218600, MD15G1428800, MD16G1163100, MD16G1223900

RNA processing > organelle machinery > RNA modification > C-to-U RNA editing > RNA editing factor (ORRM) (7):
- MD01G1142900
- MD02G1255600
- MD03G1215200
- MD05G1230700
- MD06G1225200
- MD11G1229900
- MD14G1212100

RNA processing > organelle machinery > RNA modification > C-to-U RNA editing > RNA editing factor (OZ) (6):
- MD06G1227200
- MD12G1012900
- MD12G1217600
- MD13G1029300
- MD14G1010700
- MD14G1236700

RNA processing > organelle machinery > RNA modification > C-to-U RNA editing > PPR-type RNA editing factor activities (75):
MD00G1049500 MD00G1071600 MD01G1194200 MD02G1005500 MD02G1039500 MD02G1039900 MD02G1190400 MD02G1212500 MD02G1305500 MD03G1072100 MD03G1154500 MD03G1178400 MD04G1018600 MD05G1015800 MD05G1080000 MD05G1142000 MD05G1142900 MD05G1172600 MD05G1179700 MD06G1168900 MD06G1192600 MD06G1231100 MD07G1031100 MD07G1032100 MD07G1040900
MD07G1104700 MD08G1023800 MD08G1235200 MD09G1004000 MD09G1101900 MD09G1103700 MD09G1126300 MD09G1141400 MD09G1141900 MD09G1151200 MD10G1129300 MD10G1149700 MD10G1276800 MD11G1278400 MD11G1309500 MD12G1068000 MD12G1221500 MD12G1241200 MD13G1071700 MD13G1079400 MD13G1081600 MD13G1129400 MD13G1170500 MD13G1182300 MD13G1194200
MD14G1027300 MD14G1090300 MD14G1199400 MD15G1021300 MD15G1099800 MD15G1174400 MD15G1176200 MD15G1204400 MD15G1290500 MD15G1361300 MD15G1395900 MD15G1407400 MD15G1423900 MD15G1426500 MD15G1440600 MD16G1136500 MD17G1007700 MD17G1068000 MD17G1187400 MD17G1201500 MD17G1206900 MD17G1214200 MD17G1242300 MD17G1262400 MD17G1265000

RNA processing > organelle machinery > RNA modification > C-to-U RNA editing > RNA editing co-factor (WTG1) (1):
- MD01G1222800
